# Folate biosynthesis - Owariibacterium komagatae
KEGG pathway oko00790
Organism: Owariibacterium komagatae (Prokaryotes > Bacteria > Clostridia > Owariibacterium)
Genes are placed on KEGG's reference pathway by orthology. The organism may not use every step.
Only part of this genome's gene assignments is listed here.
Class: Metabolism > Metabolism of cofactors and vitamins

## Reactions
  Dihydrofolate <=> Tetrahydrofolate. Tetrahydrofolate + NAD+ <=> Dihydrofolate + NADH + H+ (R00936, EC 1.5.1.3). Catalysed by dihydrofolate reductase: folA (Ruko_17510).
  Dihydrofolate <=> Tetrahydrofolate. Tetrahydrofolate + NADP+ <=> Dihydrofolate + NADPH + H+ (R00939, EC 1.5.1.3). Catalysed by dihydrofolate reductase: folA.
  Dihydrofolate <=> Folate. Dihydrofolate + NAD+ <=> Folate + NADH + H+ (R02235, EC 1.5.1.3). Catalysed by dihydrofolate reductase: folA.
  Folate => Tetrahydrofolate. Tetrahydrofolate + 2 NAD+ <=> Folate + 2 NADH + 2 H+ (R00937, EC 1.5.1.3). Catalysed by dihydrofolate reductase: folA.
  Folate => Tetrahydrofolate. Tetrahydrofolate + 2 NADP+ <=> Folate + 2 NADPH + 2 H+ (R00940, EC 1.5.1.3). Catalysed by dihydrofolate reductase: folA.
  Dihydrofolate <=> Folate. Dihydrofolate + NADP+ <=> Folate + NADPH + H+ (R02236, EC 1.5.1.3). Catalysed by dihydrofolate reductase: folA.
  7,8-Dihydrobiopterin => Tetrahydrobiopterin. Tetrahydrobiopterin + NADP+ <=> 7,8-Dihydrobiopterin + NADPH + H+ (R11765, EC 1.5.1.3). Catalysed by dihydrofolate reductase: folA.
